AGORA2 Enterococcus faecalis ERR2221313: Purine synthesis
Organism: Enterococcus faecalis ERR2221313
11 reactions and 13 genes.

1. adenylsuccinate lyase (ADSL1r), EC 4.3.2.2
   N6-(1,2-Dicarboxyethyl)-AMP <=> AMP + Fumarate  (cytosol)
   Genes: ERR2221313.contigs.RAST.CDS.2602
   Rhea 16856; KEGG R01083; MetaNetX MNXR95493

2. adenylosuccinate lyase (ADSL2r), EC 4.3.2.2
   (S)-2-[5-Amino-1-(5-phospho-D-ribosyl)imidazole-4-carboxamido]succinate <=> 5-Amino-1-(5-Phospho-D-ribosyl)imidazole-4-carboxamide + Fumarate  (cytosol)
   Genes: ERR2221313.contigs.RAST.CDS.2602
   MetaNetX MNXR95494

3. Phosphoribosylaminoimidazolecarboxamide Formyltransferase (AICART), EC 2.1.2.3
   10-Formyltetrahydrofolate + 5-Amino-1-(5-Phospho-D-ribosyl)imidazole-4-carboxamide <=> 5-Formamido-1-(5-phospho-D-ribosyl)imidazole-4-carboxamide + 5,6,7,8-Tetrahydrofolate  (cytosol)
   Genes: ERR2221313.contigs.RAST.CDS.798 and ERR2221313.contigs.RAST.CDS.798
   Rhea 22195; KEGG R04560; MetaNetX MNXR95639

4. IMP Cyclohydrolase (IMPC), EC 2.1.2.3, 3.5.4.10
   Water + IMP <=> 5-Formamido-1-(5-phospho-D-ribosyl)imidazole-4-carboxamide  (cytosol)
   Genes: ERR2221313.contigs.RAST.CDS.798 and ERR2221313.contigs.RAST.CDS.798
   Rhea 18448; KEGG R01127; MetaNetX MNXR100783

5. Glutamine Phosphoribosyldiphosphate Amidotransferase (GLUPRT), EC 2.4.2.14
   L-glutamine + Water + 5-Phospho-alpha-D-ribose 1-diphosphate => L-glutamate + Diphosphate + 5-Phospho-beta-D-ribosylamine  (cytosol)
   Genes: ERR2221313.contigs.RAST.CDS.795
   Rhea 14908; KEGG R01072; MetaNetX MNXR100287

6. phosphoribosylglycinamide synthetase (PRAGS), EC 6.3.4.13
   ATP + Glycine + 5-Phospho-beta-D-ribosylamine => ADP + N1-(5-Phospho-D-ribosyl)glycinamide + proton + hydrogenphosphate  (cytosol)
   Genes: ERR2221313.contigs.RAST.CDS.799
   MetaNetX MNXR69784

7. phosphoribosylglycinamide formyltransferase, irreversible (GARFTi), EC 2.1.2.2
   10-Formyltetrahydrofolate + N1-(5-Phospho-D-ribosyl)glycinamide => N2-Formyl-N1-(5-phospho-D-ribosyl)glycinamide + proton + 5,6,7,8-Tetrahydrofolate  (cytosol)
   Genes: ERR2221313.contigs.RAST.CDS.797
   MetaNetX MNXR2551

8. Phosphoribosylformylglycinamidine Synthase (PRFGS), EC 6.3.5.3
   ATP + N2-Formyl-N1-(5-phospho-D-ribosyl)glycinamide + L-glutamine + Water => ADP + 2-(Formamido)-N1-(5-phospho-D-ribosyl)acetamidine + L-glutamate + proton + hydrogenphosphate  (cytosol)
   Genes: ERR2221313.contigs.RAST.CDS.792 and ERR2221313.contigs.RAST.CDS.793 and ERR2221313.contigs.RAST.CDS.794
   MetaNetX MNXR103165

9. phosphoribosylaminoimidazole synthase (PRAIS), EC 6.3.3.1
   ATP + 2-(Formamido)-N1-(5-phospho-D-ribosyl)acetamidine => ADP + 5-amino-1-(5-phospho-D-ribosyl)imidazole + 2 proton + hydrogenphosphate  (cytosol)
   Genes: ERR2221313.contigs.RAST.CDS.796
   MetaNetX MNXR103157

10. Phosphoribosylaminoimidazole carboxylase (AIRC4), EC 4.1.1.21
   5-amino-1-(5-phospho-D-ribosyl)imidazole + ATP + Bicarbonate => 5-amino-1-(5-phospho-D-ribosyl)imidazole-4-carboxylate + ADP + proton + hydrogenphosphate  (cytosol)
   Genes: (ERR2221313.contigs.RAST.CDS.2603 or ERR2221313.contigs.RAST.CDS.790) and ERR2221313.contigs.RAST.CDS.789
   MetaNetX MNXR79878

11. phosphoribosylaminoimidazolesuccinocarboxamide synthase (PRASCSi), EC 6.3.2.6
   5-amino-1-(5-phospho-D-ribosyl)imidazole-4-carboxylate + L-aspartate + ATP => (S)-2-[5-Amino-1-(5-phospho-D-ribosyl)imidazole-4-carboxamido]succinate + ADP + proton + hydrogenphosphate  (cytosol)
   Genes: ERR2221313.contigs.RAST.CDS.791
   MetaNetX MNXR103158